EMBL GEMs Algoriphagus terrigena DSM 22685: Sulfur metabolism
Organism: Algoriphagus terrigena DSM 22685
3 reactions and 3 genes.
The model file names no subsystems; reactions are grouped by the subsystem or pathway that their identifiers have in BiGG, VMH, KEGG or MetaCyc, so a group may be only a fragment of its pathway.

- Adenosine 5'-phosphosulfate + Reduced thioredoxin → AMP + 2 H+ + Sulfite + Oxidized thioredoxin in the cytosol. Adenosine 5'-phosphosulfate reductase; (EC 1.8.4.10), encoded by WP_084454335.1.
- 5 H+ + 3 NADPH + Sulfite → 3 H2O + Hydrogen sulfide + 3 NADP+ in the cytosol. Sulfite reductase (NADPH2) (EC 1.8.1.2), encoded by WP_026966494.1 and WP_035455717.1.
- 2 Reduced glutathione + Thiosulfate ⇌ Oxidized glutathione + Hydrogen sulfide + Sulfite in the cytosol. Thiosulfate Reductase (EC 2.8.1.3), no gene assigned.